Pathway: beta-Alanine metabolism - Desulfurella acetivorans
KEGG pathway dav00410
Organism: Desulfurella acetivorans (Prokaryotes > Bacteria > Campylobacterota > Desulfurella)
The steps and any description are KEGG's general ones. This genome's genes are matched to them by orthology.
Class: Metabolism > Metabolism of other amino acids

Reactions:
- beta-Alanine <=> 3-Oxopropanoate. beta-Alanine + 2-Oxoglutarate <=> 3-Oxopropanoate + L-Glutamate (R00908, EC 2.6.1.19). Catalysed by 4-aminobutyrate aminotransferase / (S)-3-amino-2-methylpropionate transaminase / 5-aminovalerate transaminase: DESACE_06295.
- beta-Alanine => Pantothenate. ATP + (R)-Pantoate + beta-Alanine <=> AMP + Diphosphate + Pantothenate (R02473, EC 6.3.2.1). Catalysed by pantoate--beta-alanine ligase: DESACE_06090.
- L-Aspartate => beta-Alanine. L-Aspartate <=> beta-Alanine + CO2 (R00489, EC 4.1.1.11). Catalysed by aspartate 1-decarboxylase: DESACE_06085.
